Tricarboxylic acid cycle in Neorhizobium lilium

Class: Carbohydrate metabolism. Proteins placed by automatic annotation (unreviewed entries).

Sub-pathway: isocitrate from oxaloacetate
Step 1 of 2: citrate synthase (unknown stereospecificity) (EC 2.3.3.16); citrate (Si)-synthase (EC 2.3.3.1). Genes: gltA (EPK99_18030, A0A3S3TV70), EPK99_16930 (A0A444LC12)
  oxaloacetate + acetyl-CoA + H2O = citrate + CoA + H(+) [RHEA:16845]
Step 2 of 2: aconitate hydratase (EC 4.2.1.3); 2-methylisocitrate dehydratase (EC 4.2.1.99). Genes: acnA (EPK99_21870, A0A3S3RQ39)
  citrate = D-threo-isocitrate [RHEA:10336]
  (2S,3R)-3-hydroxybutane-1,2,3-tricarboxylate = 2-methyl-cis-aconitate + H2O [RHEA:17941]

Sub-pathway: succinate from succinyl-CoA (ligase route)
Step 1 of 1: succinate--CoA ligase (ADP-forming) (EC 6.2.1.5); succinate--CoA ligase (GDP-forming) (EC 6.2.1.4). Genes: sucD (EPK99_22110, A0A3S3S2K5)
  succinate + ATP + CoA = succinyl-CoA + ADP + phosphate [RHEA:17661]
  GTP + succinate + CoA = succinyl-CoA + GDP + phosphate [RHEA:22120]
Step 1 of 1: succinate--CoA ligase (ADP-forming) (EC 6.2.1.5); succinate--CoA ligase (GDP-forming) (EC 6.2.1.4); malate--CoA ligase (EC 6.2.1.9). Genes: sucC (EPK99_22105, A0A3S3SUK8)
  succinate + ATP + CoA = succinyl-CoA + ADP + phosphate [RHEA:17661]
  GTP + succinate + CoA = succinyl-CoA + GDP + phosphate [RHEA:22120]
  (S)-malate + ATP + CoA = (S)-malyl-CoA + ADP + phosphate [RHEA:26193]

Sub-pathway: fumarate from succinate (eukaryal route)
Step 1 of 1: succinate dehydrogenase (EC 1.3.5.1). Genes: EPK99_22085 (A0A3S3RQ53), EPK99_22075 (A0A444LC00)
  a quinone + succinate = fumarate + a quinol [RHEA:40523]

Sub-pathway: (S)-malate from fumarate
Step 1 of 1: fumarate hydratase (EC 4.2.1.2). Genes: fumC (EPK99_17615, A0A3S3VFM5)
  (S)-malate = fumarate + H2O [RHEA:12460]

Not placed at a step:
Other members. Genes: sdhD (EPK99_22070, A0A3S3VI92), EPK99_16925 (A0A3S4UJQ0)
